Organism: Zostera marina
Source: MapMan bin assignment (PLAZA 5.0)

Genes assigned to this bin (2):
- Zosma02g17570
- Zosma01g39350

MapMan bin: Amino acid metabolism > biosynthesis > glutamate family > glutamate-derived amino acids > proline > main pathway > pyrroline-5-carboxylate reductase
Identifier: 4.1.1.1.4.1.2
Parent bin: Amino acid metabolism > biosynthesis > glutamate family > glutamate-derived amino acids > proline > main pathway
